XMP biosynthesis via de novo pathway in Halorubrum tebenquichense DSM 14210

Class: Purine metabolism. Proteins placed by automatic annotation (unreviewed entries).

Sub-pathway: XMP from IMP
Step 1 of 1: IMP dehydrogenase (EC 1.1.1.205). Genes: guaB (C472_04783, M0DVU7)
  IMP + NAD(+) + H2O = XMP + NADH + H(+) [RHEA:11708]
